beta-Alanine metabolism - Chryseobacterium nakagawai
KEGG pathway cnk00410
Organism: Chryseobacterium nakagawai (Prokaryotes > Bacteria > Bacteroidota > Chryseobacterium)
Derived from the reference map by orthology, which does not show that the pathway is active here.
Class: Metabolism > Metabolism of other amino acids

[Reactions]
- 3-Oxopropanoate => Acetyl-CoA. 3-Oxopropanoate + CoA + NAD+ <=> Acetyl-CoA + CO2 + NADH + H+ (R00705, EC 1.2.1.18, 1.2.1.27). Catalysed by malonate-semialdehyde dehydrogenase (acetylating) / methylmalonate-semialdehyde dehydrogenase: EG343_05805.
- 3-Oxopropanoate => Acetyl-CoA. 3-Oxopropanoate + CoA + NADP+ <=> Acetyl-CoA + CO2 + NADPH + H+ (R00706, EC 1.2.1.18). Catalysed by malonate-semialdehyde dehydrogenase (acetylating) / methylmalonate-semialdehyde dehydrogenase: EG343_05805.
- beta-Alanine => Pantothenate. ATP + (R)-Pantoate + beta-Alanine <=> AMP + Diphosphate + Pantothenate (R02473, EC 6.3.2.1). Catalysed by pantoate--beta-alanine ligase: EG343_18635.
- L-Aspartate => beta-Alanine. L-Aspartate <=> beta-Alanine + CO2 (R00489, EC 4.1.1.11). Catalysed by aspartate 1-decarboxylase: EG343_08915.
- 3-Aminopropanal => beta-Alanine. 3-Aminopropanal + NAD+ + H2O <=> beta-Alanine + NADH + H+ (R00904, EC 1.2.1.3). Catalysed by aldehyde dehydrogenase (NAD+): EG343_02765.
- 4-Aminobutyraldehyde => 4-Aminobutanoate. 4-Aminobutyraldehyde + NAD+ + H2O <=> 4-Aminobutanoate + NADH + H+ (R02549, EC 1.2.1.3). Catalysed by aldehyde dehydrogenase (NAD+): EG343_02765.
